Protein modification > protein folding > peptidyl-prolyl isomerase (Parvulin)
Glycine max, MapMan bin assignment (PLAZA 5.0)

Identifier: 18.13.4
Parent bin: Protein modification > protein folding

Genes assigned to this bin (6):
LOC100801197, LOC100803404, LOC100779438, LOC100499854, LOC100800792, LOC100500451
